Two-component system - Enterobacter intestinihominis
KEGG pathway eit02020
Organism: Enterobacter intestinihominis (Prokaryotes > Bacteria > Enterobacteria > Enterobacter)
Genes are placed on KEGG's reference pathway by orthology. The organism may not use every step.
Only part of this genome's gene assignments is listed here.
Class: Environmental Information Processing > Signal transduction

## Interactions and regulation (reference wiring, genes placed by orthology)
- Key: -> activation, -| inhibition, => induced expression, =| repressed expression, --- binding, -+- dissociation, ..> indirect effect, -/- lost interaction, ... state change.
- Orthophosphate is linked to phoR (relation type not given)
- Nitrate/Nitrite is linked to narX (relation type not given)
- narX -> narL (phosphorylation)
- narL =| frdA; frdC; frdD
- narL => narI
- Magnesium cation is linked to phoQ (relation type not given)
- phoQ -> phoP (phosphorylation)
- Polymyxin B is linked to phoQ (relation type not given)
- L-Noradrenaline/L-Adrenaline -> qseC
- qseC -> qseB (phosphorylation)
- qseB => motA
- glnD -> glnB
- glnB -> glnL
- glnL -> glnG (phosphorylation)
- glnG => glnA
- Nitrogen is linked to glnL (relation type not given)
- L-Noradrenaline/L-Adrenaline is linked to qseC (relation type not given)

## Genes
- frdA (ACN6BD_01970): succinate dehydrogenase flavoprotein subunit [K00244; EC 1.3.5.1]
- frdC (ACN6BD_01960): succinate dehydrogenase subunit C [K00246]
- frdD (ACN6BD_01955): succinate dehydrogenase subunit D [K00247]
- narI (ACN6BD_11475): nitrate reductase gamma subunit [K00374; EC 1.7.5.1, 1.7.99.-]
- narI (ACN6BD_12410): nitrate reductase gamma subunit [K00374; EC 1.7.5.1, 1.7.99.-]
- cydX (ACN6BD_06425): cytochrome bd-I ubiquinol oxidase subunit X [K00424; EC 7.1.1.7]
- cheR (ACN6BD_13340): chemotaxis protein methyltransferase CheR [K00575; EC 2.1.1.80]
- glnD (ACN6BD_03995): [protein-PII] uridylyltransferase [K00990; EC 2.7.7.59]
- glsB (ACN6BD_10940): glutaminase [K01425; EC 3.5.1.2]
- kdpF (ACN6BD_06315): potassium-transporting ATPase KdpF subunit [K01545]
- citF (ACN6BD_18580): citrate lyase subunit alpha / citrate CoA-transferase [K01643; EC 2.8.3.10]
- citE (ACN6BD_18585): citrate lyase subunit beta / citryl-CoA lyase [K01644; EC 4.1.3.34]
- citD (ACN6BD_18590): citrate lyase subunit gamma (acyl carrier protein) [K01646]
- citC (ACN6BD_18595): [citrate (pro-3S)-lyase] ligase [K01910; EC 6.2.1.22]
- glnA (ACN6BD_22350): glutamine synthetase [K01915; EC 6.3.1.2]
- flgM (ACN6BD_08105): negative regulator of flagellin synthesis FlgM [K02398]
- motA (ACN6BD_13400): chemotaxis protein MotA [K02556]
- rpoN (ACN6BD_19930): RNA polymerase sigma-54 factor [K03092]
- cheA (ACN6BD_13390): two-component system, chemotaxis family, sensor kinase CheA [K03407; EC 2.7.13.3]
- csrA (ACN6BD_17145): carbon storage regulator [K03563]
- glnB (ACN6BD_16385): nitrogen regulatory protein P-II 1 [K04751]
- degP (ACN6BD_03975): serine protease Do [K04771; EC 3.4.21.107]
- citX (ACN6BD_18575): holo-ACP synthase [K05964; EC 2.7.7.61]
- citG (ACN6BD_18570): triphosphoribosyl-dephospho-CoA synthase [K05966; EC 2.4.2.52]
- fecR (ACN6BD_18825): transmembrane sensor [K07165]
- phoR (ACN6BD_04755): two-component system, OmpR family, phosphate regulon sensor histidine kinase PhoR [K07636; EC 2.7.13.3]
- phoQ (ACN6BD_08395): two-component system, OmpR family, sensor histidine kinase PhoQ [K07637; EC 2.7.13.3]
- rstB (ACN6BD_09430): two-component system, OmpR family, sensor histidine kinase RstB [K07639; EC 2.7.13.3]
- qseC (ACN6BD_19060): two-component system, OmpR family, sensor histidine kinase QseC [K07645; EC 2.7.13.3]
- ompR (ACN6BD_20845): two-component system, OmpR family, phosphate regulon response regulator OmpR [K07659]
- phoP (ACN6BD_08400): two-component system, OmpR family, response regulator PhoP [K07660]
- qseB (ACN6BD_19055): two-component system, OmpR family, response regulator QseB [K07666]
- narX (ACN6BD_12435): two-component system, NarL family, nitrate/nitrite sensor histidine kinase NarX [K07673; EC 2.7.13.3]
- narL (ACN6BD_12440): two-component system, NarL family, nitrate/nitrite response regulator NarL [K07684]
- glnL (ACN6BD_22355): two-component system, NtrC family, nitrogen regulation sensor histidine kinase GlnL [K07708; EC 2.7.13.3]
- glnG (ACN6BD_22360): two-component system, NtrC family, nitrogen regulation response regulator GlnG [K07712]
- pmrA (ACN6BD_19825): two-component system, OmpR family, response regulator BasR [K07771]
- tctD (ACN6BD_14980): two-component system, OmpR family, response regulator TctD [K07774]
- silA (ACN6BD_21340): copper/silver efflux system protein [K07787]
- ACN6BD_14290: MdtB/MuxB family multidrug efflux RND transporter permease subunit [K07788]
- silB (ACN6BD_21345): membrane fusion protein, copper/silver efflux system [K07798]
- ddpX (ACN6BD_11310): zinc D-Ala-D-Ala dipeptidase [K08641; EC 3.4.13.22]
- gltK (ACN6BD_06120): glutamate/aspartate transport system permease protein [K10002]
- gltJ (ACN6BD_06125): glutamate/aspartate transport system permease protein [K10003]
- crp (ACN6BD_20685): CRP/FNR family transcriptional regulator, cyclic AMP receptor protein [K10914]
- tolC (ACN6BD_19160): outer membrane protein [K12340]
- wzc (ACN6BD_14235): tyrosine-protein kinase Etk/Wzc [K16692; EC 2.7.10.3]
- acrD (ACN6BD_15970): multidrug efflux pump [K18324]
- fecI (ACN6BD_18820): RNA polymerase sigma-19 factor, ECF subfamily [K23514]
